# Bacterial secretion system - Algoriphagus sp. NBT04N3
KEGG pathway algo03070
Organism: Algoriphagus sp. NBT04N3 (Prokaryotes > Bacteria > Bacteroidota > Algoriphagus)
Projected from a reference pathway through KEGG orthologs, so not all of it need apply to this organism.
Class: Environmental Information Processing > Membrane transport

Genes:
* GYM62_03030: TolC family protein [K12340]
* GYM62_05690: TolC family protein [K12340]
* GYM62_09615: TolC family protein [K12340]
* GYM62_13720: TolC family protein [K12340]
* GYM62_15105: TolC family protein [K12340]
* GYM62_16200: TolC family protein [K12340]
* GYM62_16575: protein translocase subunit SecDF [K12257]
* secE (GYM62_14275): preprotein translocase subunit SecE [K03073]
* secG (GYM62_10200): preprotein translocase subunit SecG [K03075]
* secY (GYM62_14110): preprotein translocase subunit SecY [K03076]
* yajC (GYM62_15915): preprotein translocase subunit YajC [K03210]
* yidC (GYM62_01770): membrane protein insertase YidC [K03217]
* secA (GYM62_17285): preprotein translocase subunit SecA [K03070; EC 7.4.2.8]
* ftsY (GYM62_13695): signal recognition particle-docking protein FtsY [K03110]
* ffh (GYM62_01540): signal recognition particle protein [K03106; EC 3.6.5.4]
* GYM62_11410: twin-arginine translocase TatA/TatE family subunit [K03116]
* tatC (GYM62_16750): twin-arginine translocase subunit TatC [K03118]
